L-proline degradation into L-glutamate in Riemerella columbipharyngis

Class: Amino-acid degradation. Proteins placed by automatic annotation (unreviewed entries).

Sub-pathway: L-glutamate from L-proline
Step 2 of 2: L-glutamate gamma-semialdehyde dehydrogenase (EC 1.2.1.88). Genes: SAMN05421544_104117 (A0A1G7AVQ8)
  L-glutamate 5-semialdehyde + NAD(+) + H2O = L-glutamate + NADH + 2 H(+) [RHEA:30235]
